Organism: Halorhodospira halophila SL1, genome GCF_000015585.1 (Gammaproteobacteria); 1 of 2 orthologous groups of one pathway present.

- AsnB, Asparagine synthetase B (glutamine-hydrolyzing) (COG0367; EC 6.3.5.4): HHAL_RS07645 (WP_011814301.1, 637 aa), HHAL_RS07860 (WP_011814345.1, 481 aa)
  L-aspartate + L-glutamine + ATP + H2O = L-asparagine + L-glutamate + AMP + diphosphate + H(+)
Not found in this genome: AsnA (COG2502)

Pathway or system: Asparagine biosynthesis.
